EMBL GEMs Anoxybacillus amylolyticus DSM 15939: Membrane bioenergetics
Organism: Anoxybacillus amylolyticus DSM 15939
3 reactions and 8 genes.
The model file names no subsystems; reactions are grouped by the subsystem or pathway that their identifiers have in BiGG, VMH, KEGG or MetaCyc, so a group may be only a fragment of its pathway.

- 2 H+ [cytosol] + 0.5 O2 [cytosol] + Menaquinol 7 [cytosol] → H2O [cytosol] + 2 H+ [extracellular space] + Menaquinone 7 [cytosol]. Menaquinol oxidase  71 protons, encoded by WP_066324957.1 and WP_066324964.1.
- H+ + NADH + Menaquinone 7 → NAD+ + Menaquinol 7 in the cytosol. NADH dehydrogenase  Menaquinone 7  no proton, encoded by WP_066322875.1 or WP_066322883.1.
- 4 H+ [cytosol] + 0.5 O2 [cytosol] + Menaquinol 7 [cytosol] → H2O [cytosol] + 4 H+ [extracellular space] + Menaquinone 7 [cytosol]. Menauinol oxidase  72 protons, encoded by WP_066322460.1 and WP_066322461.1 and WP_066322462.1 and WP_066322466.1.

Genes: WP_066324957.1, WP_066324964.1, WP_066322460.1, WP_066322461.1, WP_066322462.1, WP_066322466.1, WP_066322875.1, WP_066322883.1